Spermidine biosynthesis in Thomasclavelia ramosa DSM 1402

Class: Amine and polyamine biosynthesis. Proteins placed by automatic annotation (unreviewed entries).

Sub-pathway: spermidine from putrescine
Step 1 of 1: spermidine synthase (EC 2.5.1.16). Genes: speE (CLORAM_00538, B0N1R6)
  S-adenosyl 3-(methylsulfanyl)propylamine + putrescine = S-methyl-5'-thioadenosine + spermidine + H(+) [RHEA:12721]
